Organism: Zoysia japonica ssp. nagirizaki
Source: MapMan bin assignment (PLAZA 5.0)

Subgroup 1 (2):
Zjn_sc00017.1.g04570.1.sm.mkhc, Zjn_sc00020.1.g02450.1.am.mk

Regulatory diphthamide-modification (10):
Zjn_sc00066.1.g00970.1.sm.mkhc, Zjn_sc00237.1.g00070.1.sm.mkhc, Zjn_sc00039.1.g01020.1.sm.mkhc, Zjn_sc00019.1.g03420.1.sm.mkhc, Zjn_sc00065.1.g00980.1.am.mkhc, Zjn_sc00003.1.g00460.1.cf.mkhc, Zjn_sc00018.1.g03400.1.sm.mkhc, Zjn_sc00013.1.g06480.1.am.mk, Zjn_sc00004.1.g04000.1.cf.mkhc, Zjn_sc00014.1.g06780.1.am.mk

MapMan bin: Protein biosynthesis > translation elongation > eEF2 mRNA-translocation factor activity
Identifier: 17.5.2
Parent bin: Protein biosynthesis > translation elongation
Child terms with annotated genes: Protein biosynthesis > translation elongation > eEF2 mRNA-translocation factor activity > mRNA-translocation factor (eEF2) (2); Protein biosynthesis > translation elongation > eEF2 mRNA-translocation factor activity > regulatory eEF2 diphthamide-modification (10)
